Phosphatidylethanolamine biosynthesis in Apostichopus japonicus

Class: Phospholipid metabolism. Proteins placed by automatic annotation (unreviewed entries).

Sub-pathway: phosphatidylethanolamine from CDP-diacylglycerol
Step 2 of 2: phosphatidylserine decarboxylase (EC 4.1.1.65). Genes: BSL78_12913 (A0A2G8KQF7)
  a 1,2-diacyl-sn-glycero-3-phospho-L-serine + H(+) = a 1,2-diacyl-sn-glycero-3-phosphoethanolamine + CO2 [RHEA:20828]

Not placed at a step:
Other members. Genes: BSL78_07048 (A0A2G8L6Y5)
